EMBL GEMs Planomicrobium glaciei CGMCC 1 6846: Fatty acid synthesis
Organism: Planomicrobium glaciei CGMCC 1 6846
3 reactions and 6 genes.
The model file names no subsystems; reactions are grouped by the subsystem or pathway that their identifiers have in BiGG, VMH, KEGG or MetaCyc, so a group may be only a fragment of its pathway.

reaction | equation | compartment | EC | gene rule | PMID
KAS13: B-ketoacyl synthetase (octadecanoate) | Acetyl-CoA + 23 H+ + 8 Malonyl-CoA + 16 Nicotinamide adenine dinucleotide phosphate - reduced => 8 CO2 + 9 Coenzyme A + 7 H2O + 16 Nicotinamide adenine dinucleotide phosphate + Octadecanoate (n-C18:0) | cytosol | 2.3.1.41 | WP_036804309.1 and WP_036809821.1 and WP_074509541.1 and WP_074509542.1 and WP_074510350.1 and WP_074511581.1 | -
KAS17: B-ketoacyl synthetase (n-C18:1) | Acetyl-CoA + 22 H+ + 8 Malonyl-CoA + 15 Nicotinamide adenine dinucleotide phosphate - reduced => 8 CO2 + 9 Coenzyme A + 7 H2O + 15 Nicotinamide adenine dinucleotide phosphate + Octadecenoate (n-C18:1) | cytosol | - | WP_036804309.1 and WP_036809821.1 and WP_074509541.1 and WP_074509542.1 and WP_074510350.1 and WP_074511581.1 | -
KAS7: B-ketoacyl synthetase (n-C16:1) | Acetyl-CoA + 19 H+ + 7 Malonyl-CoA + 13 Nicotinamide adenine dinucleotide phosphate - reduced => 7 CO2 + 8 Coenzyme A + 6 H2O + Hexadecenoate (n-C16:1) + 13 Nicotinamide adenine dinucleotide phosphate | cytosol | - | WP_036804309.1 and WP_036809821.1 and WP_074509541.1 and WP_074509542.1 and WP_074510350.1 and WP_074511581.1 | -

Genes: WP_036804309.1, WP_036809821.1, WP_074509541.1, WP_074509542.1, WP_074510350.1, WP_074511581.1